# Multi-process regulation > G-protein-dependent signalling > G-protein coupled receptor (GPCR)

Organism: Spirodela polyrhiza
Source: MapMan bin assignment (PLAZA 5.0)

Genes assigned to this bin (1):
- Spipo0G0029700

Identifier: 27.9.1
Parent bin: Multi-process regulation > G-protein-dependent signalling
